Regulon: L484_008109 targets
Species: Morus notabilis
Database: PlantRegMap
Method: promoter motif matches that lie in conserved elements or pass the FunTFBS conservation filter

Targets with a functional binding site (FunTFBS) (255):
L484_026114, L484_020827, L484_013586, L484_024659, L484_009671, L484_020997, Autophagy-related, L484_025453, L484_020035, L484_017581, L484_010125, L484_020187, L484_023463, L484_002416, L484_017189, L484_010171, L484_006247, L484_007192, L484_002586, L484_011172, L484_017584, L484_007517, L484_009609, L484_008466, L484_010296,
L484_012635, L484_009827, L484_010958, L484_019404, L484_009397, L484_015116, L484_026516, L484_017466, L484_016273, L484_005270, L484_019261, L484_003820, L484_018988, L484_012214, L484_026082, L484_013426, L484_008135, L484_022597, L484_027911, L484_017553, L484_016447, L484_017080, L484_022557, L484_019335, L484_026932,
L484_022014, L484_018586, L484_007193, L484_009385, L484_012451, L484_014350, L484_025374, L484_026632, L484_018106, L484_012935, L484_024748, L484_002606, L484_021941, L484_026091, L484_016971, L484_016094, L484_016887, L484_017765, L484_008520, L484_015777, L484_004537, L484_016445, L484_019796, L484_006757, L484_007247,
L484_010607, L484_027414, L484_005823, L484_003870, L484_003978, L484_015035, L484_010214, L484_005787, L484_021234, L484_003069, L484_013556, L484_008301, L484_018718, L484_007399, L484_010931, L484_023430, L484_020521, L484_020820, L484_010203, L484_028002, L484_025778, L484_001306, L484_008673, L484_014327, L484_019371,
hypothetical, L484_002684, L484_010143, L484_024534, L484_026492, L484_027263, L484_004043, L484_018998, L484_012355, L484_016581, L484_026785, L484_025243, L484_014632, L484_025724, L484_019922, L484_015050, L484_007864, L484_026463, L484_022032, L484_024898, L484_010487, Early, L484_018196, L484_009780, L484_021556,
L484_015449, L484_019434, L484_012508, L484_008407, Thylakoid, L484_007274, L484_019644, L484_025643, L484_005419, L484_015591, L484_010389, L484_023066, L484_008331, L484_020181, L484_003229, L484_016724, L484_013573, L484_027613, L484_025691, L484_012020, L484_023446, L484_012399, L484_018575, L484_023249, L484_019290,
L484_026257, L484_025017, L484_008323, L484_001971, L484_007973, L484_016109, L484_017756, L484_027715, L484_006225, L484_002262, L484_004815, L484_006780, L484_001553, L484_005428, L484_012565, L484_008034, L484_001706, L484_003195, L484_019454, L484_011986, L484_015305, L484_020477, L484_014751, L484_027822, L484_016264,
L484_003288, L484_014057, Protein, L484_026722, L484_004986, L484_008977, L484_006322, L484_016046, L484_017060, L484_017461, L484_026457, L484_001970, L484_003182, L484_020739, L484_002731, L484_025341, L484_026517, L484_002640, L484_004761, L484_002692, L484_019643, L484_027850, L484_003515, L484_000749, L484_019888,
L484_006166, L484_025467, L484_020268, L484_020169, L484_024925, L484_007559, L484_025324, L484_014277, L484_027065, L484_014008, L484_018325, L484_002269, L484_022024, L484_017394, L484_006758, L484_001885, L484_024731, L484_008514, L484_001042, L484_025029, L484_009371, L484_026269, L484_027977, L484_020807, L484_002738,
L484_015249, L484_008546, L484_019035, L484_011336, L484_021718, L484_011136, L484_013492, L484_005244, L484_026464, L484_017340, L484_017199, L484_022065, L484_010800, L484_021906, L484_020183, L484_002883, L484_013031, L484_006066, L484_026993, L484_021380, L484_028059, L484_004811, L484_015830, L484_018079, L484_027327,
L484_005929, L484_026461, L484_026270, L484_002752, L484_020377

Targets with a motif in a conserved element (839):
ADP-ribosylation, Floral, G-type, HIPL1, L484_000699, L484_000707, L484_000758, L484_000759, L484_000838, L484_000843, L484_000848, L484_000858, L484_000869, L484_000979, L484_000992, L484_000993, L484_001095, L484_001123, L484_001135, L484_001200, L484_001250, L484_001264, L484_001348, L484_001379, L484_001403,
L484_001412, L484_001416, L484_001418, L484_001430, L484_001432, L484_001481, L484_001494, L484_001516, L484_001545, L484_001652, L484_001690, L484_001724, L484_001900, L484_001914, L484_001918, L484_001993, L484_002062, L484_002126, L484_002142, L484_002147, L484_002186, L484_002285, L484_002287, L484_002332, L484_002351,
L484_002358, L484_002439, L484_002517, L484_002532, L484_002533, L484_002535, L484_002576, L484_002589, L484_002608, L484_002613, L484_002778, L484_002803, L484_002869, L484_002940, L484_002976, L484_002982, L484_003012, L484_003067, L484_003215, L484_003258, L484_003265, L484_003280, L484_003349, L484_003356, L484_003373,
L484_003438, L484_003443, L484_003454, L484_003464, L484_003476, L484_003555, L484_003569, L484_003601, L484_003605, L484_003652, L484_003661, L484_003676, L484_003694, L484_003698, L484_003700, L484_003722, L484_003759, L484_003797, L484_003819, L484_003850, L484_003890, L484_003921, L484_003935, L484_003941, L484_003946,
L484_003959, L484_003960, L484_003965, L484_003992, L484_004148, L484_004168, L484_004196, L484_004249, L484_004270, L484_004311, L484_004407, L484_004449, L484_004454, L484_004497, L484_004519, L484_004531, L484_004564, L484_004586, L484_004592, L484_004599, L484_004600, L484_004602, L484_004689, L484_004697, L484_004814,
L484_004826, L484_004828, L484_004833, L484_004887, L484_004893, L484_004909, L484_004931, L484_004998, L484_005029, L484_005058, L484_005107, L484_005111, L484_005123, L484_005198, L484_005206, L484_005273, L484_005306, L484_005330, L484_005340, L484_005386, L484_005423, L484_005427, L484_005519, L484_005541, L484_005664,
L484_005774, L484_005785, L484_005794, L484_005895, L484_005941, L484_005943, L484_005945, L484_005969, L484_005978, L484_006025, L484_006037, L484_006046, L484_006054, L484_006090, L484_006091, L484_006179, L484_006181, L484_006190, L484_006256, L484_006321, L484_006420, L484_006435, L484_006478, L484_006531, L484_006582,
L484_006658, L484_006661, L484_006704, L484_006729, L484_006764, L484_006772, L484_006892, L484_006993, L484_007002, L484_007018, L484_007054, L484_007063, L484_007075, L484_007082, L484_007111, L484_007118, L484_007124, L484_007195, L484_007196, L484_007251, L484_007296, L484_007325, L484_007330, L484_007378, L484_007381,
L484_007401, L484_007410, L484_007471, L484_007477, L484_007491, L484_007538, L484_007594, L484_007599, L484_007641, L484_007643, L484_007657, L484_007675, L484_007778, L484_007822, L484_007826, L484_007833, L484_007920, L484_007979, L484_007993, L484_008011, L484_008020, L484_008059, L484_008069, L484_008107, L484_008145,
L484_008161, L484_008168, L484_008197, L484_008304, L484_008354, L484_008369, L484_008384, L484_008388, L484_008412, L484_008419, L484_008434, L484_008457, L484_008484, L484_008495, L484_008500, L484_008528, L484_008599, L484_008624, L484_008676, L484_008689, L484_008744, L484_008747, L484_008772, L484_008819, L484_008824,
L484_008838, L484_008880, L484_008910, L484_008961, L484_008986, L484_009086, L484_009099, L484_009103, L484_009113, L484_009186, L484_009228, L484_009243, L484_009249, L484_009296, L484_009317, L484_009323, L484_009361, L484_009375, L484_009429, L484_009455, L484_009481, L484_009514, L484_009539, L484_009565, L484_009573,
L484_009574, L484_009607, L484_009670, L484_009734, L484_009755, L484_009772, L484_009777, L484_009962, L484_010013, L484_010025, L484_010033, L484_010077, L484_010090, L484_010142, L484_010241, L484_010270, L484_010271, L484_010319, L484_010342, L484_010343, L484_010347, L484_010370, L484_010462, L484_010495, L484_010569,
L484_010570, L484_010593, L484_010646, L484_010693, L484_010707, L484_010794, L484_010825, L484_010855, L484_010858, L484_010861, L484_010922, L484_011061, L484_011259, L484_011263, L484_011288, L484_011299, L484_011356, L484_011361, L484_011362, L484_011385, L484_011406, L484_011424, L484_011464, L484_011550, L484_011656,
L484_011688, L484_011736, L484_011758, L484_011765, L484_011767, L484_011795, L484_011833, L484_011851, L484_011879, L484_011897, L484_011908, L484_011921, L484_011931, L484_011946, L484_011957, L484_011998, L484_012035, L484_012079, L484_012082, L484_012111, L484_012124, L484_012126, L484_012137, L484_012157, L484_012251,
L484_012261, L484_012304, L484_012343, L484_012358, L484_012366, L484_012367, L484_012410, L484_012462, L484_012530, L484_012554, L484_012574, L484_012577, L484_012601, L484_012638, L484_012655, L484_012690, L484_012732, L484_012739, L484_012763, L484_012775, L484_012804, L484_012823, L484_012837, L484_012846, L484_012847,
L484_012848, L484_012894, L484_012906, L484_012990, L484_013007, L484_013018, L484_013036, L484_013074, L484_013075, L484_013127, L484_013129, L484_013148, L484_013158, L484_013215, L484_013228, L484_013229, L484_013233, L484_013258, L484_013281, L484_013329, L484_013429, L484_013497, L484_013505, L484_013690, L484_013742,
L484_013824, L484_013843, L484_013872, L484_013893, L484_013950, L484_014014, L484_014023, L484_014055, L484_014078, L484_014089, L484_014099, L484_014113, L484_014124, L484_014180, L484_014194, L484_014200, L484_014204, L484_014205, L484_014218, L484_014263, L484_014270, L484_014282, L484_014317, L484_014344, L484_014374,
L484_014394, L484_014401, L484_014422, L484_014434, L484_014457, L484_014488, L484_014489, L484_014568, L484_014591, L484_014675, L484_014677, L484_014713, L484_014772, L484_014809, L484_014882, L484_014900, L484_014953, L484_014976, L484_015020, L484_015051, L484_015068, L484_015089, L484_015118, L484_015119, L484_015128,
L484_015168, L484_015246, L484_015295, L484_015313, L484_015341, L484_015348, L484_015350, L484_015357, L484_015358, L484_015487, L484_015521, L484_015643, L484_015685, L484_015694, L484_015757, L484_015873, L484_015920, L484_015927, L484_015973, L484_016018, L484_016060, L484_016090, L484_016153, L484_016164, L484_016256,
L484_016283, L484_016315, L484_016335, L484_016360, L484_016389, L484_016438, L484_016588, L484_016594, L484_016693, L484_016711, L484_016712, L484_016719, L484_016753, L484_016770, L484_016779, L484_016847, L484_016861, L484_016888, L484_016903, L484_016918, L484_016962, L484_017012, L484_017015, L484_017027, L484_017028,
L484_017032, L484_017072, L484_017222, L484_017336, L484_017356, L484_017395, L484_017455, L484_017468, L484_017590, L484_017615, L484_017616, L484_017649, L484_017650, L484_017663, L484_017703, L484_017723, L484_017725, L484_017728, L484_017742, L484_017778, L484_017807, L484_017812, L484_017824, L484_017849, L484_017874,
L484_017875, L484_017876, L484_017878, L484_017974, L484_017979, L484_017994, L484_017995, L484_018001, L484_018014, L484_018046, L484_018047, L484_018063, L484_018076, L484_018108, L484_018131, L484_018133, L484_018208, L484_018220, L484_018272, L484_018353, L484_018373, L484_018462, L484_018573, L484_018594, L484_018619,
L484_018625, L484_018652, L484_018668, L484_018702, L484_018721, L484_018814, L484_018821, L484_018942, L484_019025, L484_019077, L484_019183, L484_019238, L484_019265, L484_019280, L484_019291, L484_019305, L484_019358, L484_019414, L484_019439, L484_019442, L484_019483, L484_019549, L484_019556, L484_019591, L484_019606,
L484_019613, L484_019622, L484_019623, L484_019635, L484_019636, L484_019642, L484_019687, L484_019696, L484_019754, L484_019790, L484_019863, L484_019916, L484_019962, L484_019974, L484_019975, L484_019984, L484_020002, L484_020029, L484_020130, L484_020143, L484_020153, L484_020161, L484_020163, L484_020191, L484_020238,
L484_020302, L484_020303, L484_020392, L484_020537, L484_020560, L484_020561, L484_020563, L484_020634, L484_020702, L484_020735, L484_020795, L484_020816, L484_020836, L484_020908, L484_021119, L484_021173, L484_021175, L484_021213, L484_021308, L484_021310, L484_021372, L484_021373, L484_021412, L484_021419, L484_021467,
L484_021480, L484_021494, L484_021507, L484_021563, L484_021565, L484_021595, L484_021597, L484_021606, L484_021640, L484_021736, L484_021742, L484_021766, L484_021818, L484_021821, L484_021853, L484_021919, L484_021963, L484_021973, L484_022049, L484_022051, L484_022084, L484_022111, L484_022132, L484_022150, L484_022168,
L484_022223, L484_022224, L484_022330, L484_022331, L484_022333, L484_022352, L484_022380, L484_022439, L484_022450, L484_022467, L484_022492, L484_022494, L484_022573, L484_022580, L484_022613, L484_022625, L484_022642, L484_022688, L484_022691, L484_022699, L484_022713, L484_022728, L484_022779, L484_022854, L484_022859,
L484_022918, L484_022936, L484_022983, L484_022984, L484_023102, L484_023220, L484_023225, L484_023248, L484_023324, L484_023337, L484_023358, L484_023360, L484_023363, L484_023371, L484_023386, L484_023449, L484_023450, L484_023452, L484_023490, L484_023493, L484_023497, L484_023537, L484_023542, L484_023543, L484_023552,
L484_023560, L484_023570, L484_023576, L484_023595, L484_023614, L484_023629, L484_023667, L484_023715, L484_023845, L484_023858, L484_023992, L484_024010, L484_024012, L484_024079, L484_024080, L484_024081, L484_024090, L484_024096, L484_024103, L484_024140, L484_024238, L484_024290, L484_024305, L484_024325, L484_024382,
L484_024399, L484_024438, L484_024461, L484_024561, L484_024592, L484_024684, L484_024687, L484_024735, L484_024760, L484_024765, L484_024794, L484_024830, L484_024909, L484_024924, L484_024936, L484_025009, L484_025013, L484_025042, L484_025050, L484_025105, L484_025179, L484_025200, L484_025208, L484_025277, L484_025298,
L484_025355, L484_025401, L484_025404, L484_025405, L484_025494, L484_025532, L484_025592, L484_025612, L484_025615, L484_025620, L484_025636, L484_025646, L484_025715, L484_025736, L484_025810, L484_025877, L484_025971, L484_025996, L484_025999, L484_026028, L484_026099, L484_026185, L484_026190, L484_026212, L484_026215,
L484_026228, L484_026235, L484_026249, L484_026282, L484_026307, L484_026363, L484_026456, L484_026542, L484_026550, L484_026563, L484_026576, L484_026580, L484_026620, L484_026650, L484_026701, L484_026725, L484_026733, L484_026744, L484_026762, L484_026829, L484_026875, L484_026889, L484_026898, L484_026947, L484_026979,
L484_026984, L484_027002, L484_027003, L484_027029, L484_027229, L484_027233, L484_027243, L484_027305, L484_027356, L484_027394, L484_027444, L484_027481, L484_027490, L484_027524, L484_027547, L484_027573, L484_027616, L484_027636, L484_027675, L484_027686, L484_027688, L484_027697, L484_027722, L484_027737, L484_027750,
L484_027781, L484_027806, L484_027809, L484_027825, L484_027837, L484_027841, L484_027845, L484_027874, L484_027875, L484_027888, L484_027955, L484_028073, Probable, Serine
